Lipoate biosynthesis in Carnobacterium maltaromaticum LMA28

Genome GCF_000317975.2 (Bacilli); 1 of 3 orthologous groups present.

- LplA, Lipoate-protein ligase A (COG0095; EC 6.3.1.20): BN424_RS11260 (WP_010050715.1, 335 aa), BN424_RS13440 (WP_015077310.1, 290 aa)
  L-lysyl-[lipoyl-carrier protein] + (R)-lipoate + ATP = N(6)-[(R)-lipoyl]-L-lysyl-[lipoyl-carrier protein] + AMP + diphosphate + H(+)
Not found in this genome: LipA (COG0320), LipB (COG0321)
